Tetrahydrofolylpolyglutamate biosynthesis in Aspergillus cristatus

Class: Cofactor biosynthesis. Proteins placed by automatic annotation (unreviewed entries).

Member: tetrahydrofolate synthase (EC 6.3.2.17). Genes: SI65_03717 (A0A1E3BI89), SI65_01795 (A0A1E3BTE2)
  (6S)-5,6,7,8-tetrahydrofolyl-(gamma-L-Glu)(n) + L-glutamate + ATP = (6S)-5,6,7,8-tetrahydrofolyl-(gamma-L-Glu)(n+1) + ADP + phosphate + H(+) [RHEA:10580]
Member: dihydrofolate synthase (EC 6.3.2.12). Genes: SI65_03200 (A0A1E3BN06)
  7,8-dihydropteroate + L-glutamate + ATP = 7,8-dihydrofolate + ADP + phosphate + H(+) [RHEA:23584]
